Fe-Mo cofactor biosynthesis in Siculibacillus lacustris

Class: Cofactor biosynthesis. Proteins placed by automatic annotation (unreviewed entries).

Other members. Genes: nifB (EYW49_10340, A0A4Q9VQC4), nifN (EYW49_10425, A0A4Q9VRI0), EYW49_06345 (A0A4Q9VTX8)
